# Redox homeostasis > ascorbate-based redox regulation > cyt-b561 electron shuttle hemoprotein (CYBASC)

Organism: Lactuca sativa
Source: MapMan bin assignment (PLAZA 5.0)

Genes assigned to this bin (9):
Lsat_1_v5_gn_2_131981, Lsat_1_v5_gn_3_58321, Lsat_1_v5_gn_3_94400, Lsat_1_v5_gn_4_22960, Lsat_1_v5_gn_3_57420, Lsat_1_v5_gn_5_59840, Lsat_1_v5_gn_2_86700, Lsat_1_v5_gn_8_34860, Lsat_1_v5_gn_8_34840

Identifier: 10.5.5
Parent bin: Redox homeostasis > ascorbate-based redox regulation
